# LOC103847288 targets

Organism: Brassica rapa
Source: PlantRegMap
Method: promoter motif matches that lie in conserved elements or pass the FunTFBS conservation filter

Targets with a functional binding site (FunTFBS) (729):
LOC103827616, LOC103827639, LOC103827664, LOC103827782, LOC103827784, LOC103827946, LOC103827950, LOC103828107, LOC103828122, LOC103828156, LOC103828206, LOC103828276, LOC103828286, LOC103828574, LOC103828594, LOC103828669, LOC103828821, LOC103829197, LOC103829241, LOC103829308, LOC103829349, LOC103829423, LOC103829495, LOC103829583, LOC103829584,
LOC103829589, LOC103829602, LOC103829616, LOC103829662, LOC103829709, LOC103829734, LOC103829781, LOC103829980, LOC103830124, LOC103830129, LOC103830161, LOC103830247, LOC103830278, LOC103830307, LOC103830341, LOC103830389, LOC103830437, LOC103830440, LOC103830498, LOC103830503, LOC103830660, LOC103830710, LOC103830711, LOC103830781, LOC103830875,
LOC103830882, LOC103830925, LOC103830968, LOC103830979, LOC103831172, LOC103831242, LOC103831244, LOC103831257, LOC103831284, LOC103831454, LOC103831561, LOC103831579, LOC103831627, LOC103831710, LOC103831716, LOC103831784, LOC103831793, LOC103831796, LOC103831887, LOC103831919, LOC103831946, LOC103831978, LOC103831979, LOC103832015, LOC103832016,
LOC103832022, LOC103832119, LOC103832142, LOC103832143, LOC103832158, LOC103832209, LOC103832227, LOC103832329, LOC103832382, LOC103832490, LOC103832610, LOC103832611, LOC103832627, LOC103832680, LOC103832919, LOC103832937, LOC103833004, LOC103833019, LOC103833199, LOC103833298, LOC103833353, LOC103833370, LOC103833424, LOC103833437, LOC103833555,
LOC103833701, LOC103833881, LOC103833932, LOC103834021, LOC103834269, LOC103834271, LOC103834289, LOC103834293, LOC103834400, LOC103834410, LOC103834447, LOC103834532, LOC103834563, LOC103834588, LOC103834656, LOC103834743, LOC103834813, LOC103834839, LOC103834864, LOC103834913, LOC103834930, LOC103834933, LOC103834986, LOC103835035, LOC103835281,
LOC103835408, LOC103835409, LOC103835410, LOC103835483, LOC103835503, LOC103835533, LOC103835621, LOC103835663, LOC103835724, LOC103835729, LOC103835781, LOC103835783, LOC103835789, LOC103835858, LOC103835859, LOC103835872, LOC103835908, LOC103836033, LOC103836043, LOC103836099, LOC103836200, LOC103836203, LOC103836256, LOC103836348, LOC103836377,
LOC103836415, LOC103836489, LOC103836491, LOC103836526, LOC103836570, LOC103836575, LOC103836607, LOC103836608, LOC103836633, LOC103836640, LOC103836707, LOC103836718, LOC103836719, LOC103837107, LOC103837159, LOC103837213, LOC103837378, LOC103837384, LOC103837395, LOC103837396, LOC103837555, LOC103837607, LOC103837671, LOC103837672, LOC103837679,
LOC103837695, LOC103837819, LOC103837906, LOC103838165, LOC103838230, LOC103838246, LOC103838525, LOC103838642, LOC103838649, LOC103838671, LOC103838894, LOC103838897, LOC103839015, LOC103839200, LOC103839227, LOC103839246, LOC103839269, LOC103839514, LOC103839521, LOC103839540, LOC103839750, LOC103839752, LOC103839760, LOC103839762, LOC103840150,
LOC103840151, LOC103840153, LOC103840188, LOC103840299, LOC103840383, LOC103840410, LOC103840411, LOC103840412, LOC103840511, LOC103840606, LOC103840650, LOC103840679, LOC103840779, LOC103840996, LOC103841218, LOC103841232, LOC103841240, LOC103841242, LOC103841289, LOC103841436, LOC103841452, LOC103841477, LOC103841544, LOC103841690, LOC103841890,
LOC103841928, LOC103842044, LOC103842104, LOC103842108, LOC103842128, LOC103842239, LOC103842254, LOC103842317, LOC103842380, LOC103842387, LOC103842388, LOC103842484, LOC103842540, LOC103842561, LOC103842651, LOC103842657, LOC103842673, LOC103842767, LOC103842817, LOC103842862, LOC103842877, LOC103843017, LOC103843171, LOC103843355, LOC103843432,
LOC103843434, LOC103843435, LOC103843642, LOC103843697, LOC103843706, LOC103843782, LOC103844120, LOC103844170, LOC103844199, LOC103844250, LOC103844351, LOC103844499, LOC103844505, LOC103844522, LOC103844529, LOC103844535, LOC103844608, LOC103844669, LOC103844776, LOC103844785, LOC103844832, LOC103844997, LOC103845050, LOC103845249, LOC103845275,
LOC103845276, LOC103845297, LOC103845412, LOC103845413, LOC103845415, LOC103845416, LOC103845423, LOC103845424, LOC103845536, LOC103845539, LOC103845582, LOC103845698, LOC103845706, LOC103845708, LOC103845835, LOC103845857, LOC103845911, LOC103846048, LOC103846070, LOC103846087, LOC103846149, LOC103846325, LOC103846326, LOC103846331, LOC103846479,
LOC103846571, LOC103846572, LOC103846697, LOC103846800, LOC103846801, LOC103846816, LOC103846817, LOC103846894, LOC103847037, LOC103847210, LOC103847219, LOC103847250, LOC103847293, LOC103847328, LOC103847393, LOC103847407, LOC103847462, LOC103847464, LOC103847473, LOC103847648, LOC103847692, LOC103848428, LOC103848615, LOC103848630, LOC103848640,
LOC103848737, LOC103848738, LOC103848751, LOC103848844, LOC103848917, LOC103849034, LOC103849213, LOC103849323, LOC103849333, LOC103849563, LOC103849758, LOC103850030, LOC103850053, LOC103850147, LOC103850206, LOC103850248, LOC103850291, LOC103850305, LOC103850412, LOC103850524, LOC103850526, LOC103850579, LOC103850582, LOC103850776, LOC103850856,
LOC103850865, LOC103850889, LOC103850951, LOC103850983, LOC103850985, LOC103851039, LOC103851059, LOC103851065, LOC103851069, LOC103851094, LOC103851410, LOC103851432, LOC103851554, LOC103851555, LOC103851718, LOC103851847, LOC103851867, LOC103851868, LOC103851944, LOC103852039, LOC103852042, LOC103852053, LOC103852063, LOC103852087, LOC103852088,
LOC103852107, LOC103852116, LOC103852195, LOC103852207, LOC103852219, LOC103852220, LOC103852309, LOC103852376, LOC103852425, LOC103852450, LOC103852564, LOC103852599, LOC103852637, LOC103853033, LOC103853046, LOC103853163, LOC103853175, LOC103853179, LOC103853247, LOC103853257, LOC103853276, LOC103853344, LOC103853547, LOC103853789, LOC103853790,
LOC103854241, LOC103854551, LOC103854553, LOC103854576, LOC103854961, LOC103855026, LOC103855033, LOC103855059, LOC103855183, LOC103855205, LOC103855255, LOC103855280, LOC103855290, LOC103855346, LOC103855350, LOC103855359, LOC103855428, LOC103855429, LOC103855448, LOC103855466, LOC103855483, LOC103855498, LOC103855501, LOC103855533, LOC103855661,
LOC103855665, LOC103855696, LOC103855762, LOC103855888, LOC103855894, LOC103855900, LOC103855916, LOC103855917, LOC103855991, LOC103856089, LOC103856091, LOC103856121, LOC103856284, LOC103856311, LOC103856347, LOC103856353, LOC103856402, LOC103856403, LOC103856483, LOC103856489, LOC103856545, LOC103856609, LOC103856714, LOC103856778, LOC103856809,
LOC103856918, LOC103856971, LOC103856978, LOC103857116, LOC103857129, LOC103857195, LOC103857236, LOC103857253, LOC103857384, LOC103857402, LOC103857450, LOC103857636, LOC103857686, LOC103857777, LOC103857781, LOC103857785, LOC103857877, LOC103857883, LOC103857936, LOC103857969, LOC103858017, LOC103858039, LOC103858253, LOC103858257, LOC103858451,
LOC103858487, LOC103858669, LOC103858693, LOC103858745, LOC103858746, LOC103858803, LOC103858823, LOC103858829, LOC103858874, LOC103858941, LOC103858948, LOC103859080, LOC103859099, LOC103859175, LOC103859286, LOC103859319, LOC103859615, LOC103859635, LOC103859693, LOC103859694, LOC103859703, LOC103859882, LOC103859890, LOC103859927, LOC103859987,
LOC103860013, LOC103860242, LOC103860271, LOC103860284, LOC103860313, LOC103860430, LOC103860469, LOC103860525, LOC103860535, LOC103860589, LOC103860669, LOC103860682, LOC103860920, LOC103860921, LOC103860968, LOC103861077, LOC103861224, LOC103861234, LOC103861332, LOC103861343, LOC103861346, LOC103861419, LOC103861422, LOC103861556, LOC103861573,
LOC103861574, LOC103861616, LOC103861631, LOC103861769, LOC103861859, LOC103861876, LOC103861904, LOC103862044, LOC103862120, LOC103862122, LOC103862123, LOC103862311, LOC103862364, LOC103862463, LOC103862521, LOC103862587, LOC103862733, LOC103862751, LOC103862757, LOC103862788, LOC103862789, LOC103862822, LOC103862857, LOC103862882, LOC103862917,
LOC103862927, LOC103863005, LOC103863007, LOC103863183, LOC103863255, LOC103863361, LOC103863419, LOC103863432, LOC103863580, LOC103863788, LOC103863895, LOC103863897, LOC103864016, LOC103864026, LOC103864039, LOC103864052, LOC103864111, LOC103864117, LOC103864179, LOC103864242, LOC103864248, LOC103864311, LOC103864334, LOC103864426, LOC103864484,
LOC103864921, LOC103864985, LOC103865105, LOC103865249, LOC103865264, LOC103865437, LOC103865575, LOC103865584, LOC103865688, LOC103865847, LOC103865864, LOC103866000, LOC103866034, LOC103866136, LOC103866149, LOC103866186, LOC103866189, LOC103866199, LOC103866306, LOC103866350, LOC103866403, LOC103866432, LOC103866447, LOC103866679, LOC103866870,
LOC103866876, LOC103866887, LOC103866898, LOC103866910, LOC103866920, LOC103866925, LOC103866995, LOC103867010, LOC103867016, LOC103867434, LOC103867589, LOC103867664, LOC103867665, LOC103867831, LOC103867933, LOC103868036, LOC103868065, LOC103868099, LOC103868122, LOC103868202, LOC103868317, LOC103868371, LOC103868452, LOC103868570, LOC103868693,
LOC103868730, LOC103868732, LOC103868807, LOC103868841, LOC103868846, LOC103868901, LOC103868902, LOC103868940, LOC103869136, LOC103869167, LOC103869213, LOC103869429, LOC103869440, LOC103869441, LOC103869492, LOC103869497, LOC103869518, LOC103869826, LOC103869852, LOC103869937, LOC103869948, LOC103869957, LOC103869964, LOC103869980, LOC103870106,
LOC103870134, LOC103870162, LOC103870185, LOC103870257, LOC103870332, LOC103870442, LOC103870443, LOC103870481, LOC103870485, LOC103870573, LOC103870574, LOC103870607, LOC103870724, LOC103870792, LOC103870793, LOC103870947, LOC103871116, LOC103871224, LOC103871228, LOC103871347, LOC103871649, LOC103871694, LOC103871767, LOC103871821, LOC103871871,
LOC103871906, LOC103871913, LOC103872080, LOC103872082, LOC103872122, LOC103872167, LOC103872199, LOC103872324, LOC103872419, LOC103872449, LOC103872452, LOC103872532, LOC103872587, LOC103872588, LOC103872601, LOC103872681, LOC103872710, LOC103872718, LOC103872729, LOC103872730, LOC103872751, LOC103873137, LOC103873150, LOC103873395, LOC103873423,
LOC103873468, LOC103873648, LOC103873836, LOC103873837, LOC103873838, LOC103873919, LOC103873921, LOC103873937, LOC103873938, LOC103873977, LOC103873993, LOC103874012, LOC103874069, LOC103874198, LOC103874286, LOC103874297, LOC103874499, LOC103874685, LOC103874686, LOC103874798, LOC103874994, LOC103875018, LOC103875054, LOC103875194, LOC103875224,
LOC103875264, LOC103875265, TRNAD-GUC, TRNAY-GUA

Targets with a motif in a conserved element (854):
LOC103841017, LOC103851055, LOC103840934, LOC103863418, LOC103840430, LOC103845511, LOC103845634, LOC103836141, LOC103871896, LOC103842259, LOC103847424, LOC103865336, LOC103842068, LOC103850036, LOC103851594, LOC103834894, LOC103861564, LOC103849461, LOC103829387, LOC103868386, LOC103841656, LOC103855699, LOC103850874, LOC103845602, LOC103860678,
LOC103846948, LOC103852363, LOC103871967, LOC103837226, LOC103855123, LOC103832409, LOC103827642, LOC103849638, LOC103836866, LOC103845395, LOC103863386, LOC103866667, LOC103858055, LOC103865933, LOC103829516, LOC103846598, LOC103871507, LOC103836387, LOC103850138, LOC103851121, LOC103851657, LOC103839665, LOC103850626, LOC103832161, LOC103832588,
LOC103859214, LOC103829559, LOC103830340, LOC103831761, LOC103830707, LOC103829661, LOC103846458, LOC103866917, LOC103836140, LOC103837455, LOC103868816, LOC103840496, LOC103860939, LOC103857734, LOC103837634, LOC103855915, LOC103859252, LOC103863232, LOC103847001, LOC103856744, LOC103846377, LOC103844223, LOC103845694, LOC103854649, LOC103830321,
LOC103845058, LOC103833856, LOC103834188, LOC103841077, LOC103873023, LOC103836316, LOC103867092, LOC103871841, LOC103853905, LOC103872767, LOC103842082, LOC103830206, LOC103870987, LOC103835990, LOC103871895, LOC103846433, LOC103873024, LOC103855999, LOC103836968, LOC103874526, LOC103846852, LOC103838427, LOC103866427, LOC103858112, LOC103855594,
LOC103868027, LOC103848909, LOC103837742, LOC103869073, LOC103854963, LOC103842184, LOC103863782, TRNAK-UUU, LOC103864860, LOC103847420, LOC103872511, LOC103860307, LOC103831243, LOC103844939, LOC103847691, LOC103855006, LOC103829505, LOC103845633, LOC103836470, LOC103843514, LOC103838382, LOC103866862, LOC103869862, LOC103842642, LOC103829847,
LOC103841019, LOC103855455, LOC103868066, LOC103838149, LOC103875237, LOC103849243, LOC103859086, LOC103845908, LOC103868196, LOC103855154, LOC103839903, LOC103847454, LOC103831324, LOC103870301, LOC103854746, LOC103873153, LOC103845903, LOC103872719, LOC103863279, LOC103831056, LOC103864050, LOC103873874, LOC103838131, LOC103848747, LOC103858906,
LOC103829347, LOC103855438, LOC103863023, LOC103868074, LOC103855607, LOC103851530, LOC103845404, LOC103853504, LOC103863416, LOC103832166, LOC103858020, LOC103846305, LOC103870321, LOC103857957, LOC103835760, LOC103842346, LOC103848172, LOC103857732, LOC103846460, LOC103869205, LOC103873542, LOC103869045, LOC103852999, LOC103857441, LOC103869940,
LOC103854618, LOC103849146, LOC103867517, LOC103852995, LOC103844673, LOC103842166, LOC103837835, LOC103859586, LOC103837517, LOC103844751, LOC103872774, LOC103840758, LOC103841592, LOC103870525, LOC103869216, LOC103850960, LOC103846793, LOC103856897, LOC103874971, LOC103871700, LOC103869337, LOC103864291, LOC103834869, LOC103846617, LOC103856969,
LOC103844176, LOC103832519, LOC103832501, LOC103858211, LOC103855982, LOC103835472, LOC103830122, LOC103840192, LOC103841794, LOC103839644, LOC103860836, LOC103843381, LOC103867051, LOC103855889, LOC103869727, LOC103856528, LOC103836130, LOC103874050, LOC103837216, LOC103870120, LOC103865334, LOC103842961, LOC103835488, LOC103870932, LOC103871843,
LOC103870016, LOC103873899, LOC103831578, LOC103831902, LOC103863108, LOC103831309, LOC103847478, LOC103834960, LOC103853241, LOC103841707, LOC103834191, LOC103871110, LOC103839029, LOC103860725, LOC103864083, LOC103871131, LOC103875074, LOC103831647, LOC103841762, LOC103834812, LOC103851044, LOC103831934, LOC103863212, LOC103843604, LOC103858614,
LOC103854220, LOC103845593, LOC103851787, LOC103867299, LOC103871109, LOC103859880, LOC103867089, LOC103861081, LOC103872597, LOC103857175, LOC103834049, LOC103841537, LOC103835152, LOC103839794, LOC103865540, LOC103836414, LOC103836739, LOC103870077, LOC103861678, LOC103851943, LOC103851139, LOC103834109, LOC103863606, LOC103851189, LOC103872830,
LOC103831543, LOC103867344, LOC103840487, LOC103871216, LOC103850335, LOC103867861, LOC103844928, LOC103869994, LOC103847578, LOC103842537, LOC103838577, LOC103838863, LOC103833703, LOC103863278, LOC103831203, LOC103867599, LOC103839156, LOC103837733, LOC103863020, LOC103861853, LOC103868004, LOC103843985, LOC103873743, LOC103866230, LOC103834192,
LOC103859608, LOC103868435, LOC103843565, LOC103859421, LOC103873021, LOC103842426, LOC103834481, LOC103829733, LOC103855586, LOC103828421, LOC103830529, LOC103860860, LOC103831192, LOC103852041, LOC103855785, LOC103844113, LOC103865628, LOC103837334, LOC103871129, LOC103840814, LOC103871949, LOC103831522, LOC103828559, LOC103865869, MIR172A,
LOC103866450, LOC103868666, LOC103870970, LOC103870528, LOC103846050, LOC103843151, LOC103873062, LOC103844959, LOC103859186, LOC103867285, LOC103856577, LOC103858561, LOC103854130, LOC103859238, LOC103839513, LOC103869892, LOC103846943, LOC103841392, LOC103849168, LOC103844386, LOC103860435, LOC103859581, LOC103851188, LOC103870611, LOC103873236,
LOC103872378, LOC103870046, LOC103846463, LOC103836872, LOC103831222, LOC103866280, LOC103859846, LOC103865490, LOC103861808, LOC103847528, LOC103859440, LOC103837752, LOC103249166, LOC103869422, LOC103834786, LOC103871628, LOC103849131, LOC103873905, LOC103862295, LOC103842325, LOC103874200, LOC103850308, LOC103844634, LOC103830433, LOC103840128,
LOC103832216, LOC103853494, LOC103839512, LOC103866271, LOC103875098, LOC103863645, LOC103864361, LOC103837686, LOC103846561, LOC103844824, LOC103839604, LOC103865709, LOC103846627, LOC103868029, LOC103855224, LOC103846799, LOC103849138, LOC103871531, LOC103850834, LOC103864298, LOC103863779, LOC103865470, LOC103847982, LOC103856079, LOC103857365,
LOC103856471, LOC103828679, LOC103864666, LOC103862979, LOC103865790, LOC103870791, LOC103855151, LOC103839071, LOC103829165, LOC103869078, TRNAG-GCC, LOC103871527, LOC103865618, LOC103865740, LOC103850339, LOC103832367, LOC103829945, LOC103843036, LOC103841065, LOC103831596, LOC103837533, LOC103874413, LOC103840854, LOC103874351, LOC103850171,
LOC103840823, LOC103831003, LOC103853407, LOC103863795, LOC103835673, LOC103862871, LOC103862436, LOC103864160, LOC103857661, LOC103847177, LOC103842132, LOC103850974, LOC103842701, LOC103835896, LOC103837069, LOC103862267, LOC103859095, LOC103855458, LOC103845839, LOC103859185, LOC103872002, LOC103865477, LOC103830821, LOC103841596, LOC103847301,
LOC103829132, LOC103858021, LOC103850005, LOC103863107, LOC103852896, LOC103873698, LOC103847985, LOC103854391, LOC103854259, LOC103852369, LOC103833177, LOC103827636, LOC103833512, LOC103852669, LOC103866309, LOC103842991, LOC103845093, LOC103837297, LOC103843723, LOC103857654, LOC103871842, LOC103850898, LOC103846131, LOC103851840, LOC103873237,
LOC103857810, LOC103831900, TRNAF-GAA, LOC103833131, LOC103840374, LOC103864267, LOC103860837, LOC103851941, LOC103866231, LOC103839286, LOC103844017, LOC103843262, LOC103866052, LOC103836837, LOC103843433, LOC103829272, LOC103839348, LOC103856078, LOC103846737, LOC103872782, LOC103850463, LOC103839399, LOC103864292, LOC103835780, LOC103868913,
LOC103849881, LOC103832432, LOC103831524, LOC103860642, LOC103866872, LOC103842129, LOC103869421, LOC103845296, LOC103857741, LOC103850679, LOC103842133, LOC103851098, LOC103869425, LOC103837002, LOC103871143, LOC103853830, LOC103829277, LOC103857668, LOC103871064, LOC103874364, LOC103838461, LOC103857374, LOC103842048, LOC103850987, LOC103872508,
LOC103854974, LOC103857148, LOC103864466, LOC103867174, LOC103838467, LOC103851843, LOC103859444, LOC103859430, LOC103843439, LOC103847171, LOC103868679, LOC103835139, LOC103840367, LOC103871787, LOC103855704, LOC103855569, LOC103845244, LOC103859101, LOC103867094, LOC103868043, LOC103832001, LOC103829124, LOC103875238, LOC103849681, LOC103873738,
LOC103848030, LOC103865812, LOC103860297, LOC103867390, LOC103832481, LOC103846490, LOC103856296, LOC103854202, LOC103857669, LOC103846147, LOC103828025, LOC103871832, LOC103860788, LOC103855718, LOC103846376, LOC103866429, LOC103857510, LOC103853138, LOC103865203, LOC103841694, LOC103827810, LOC103835672, LOC103851232, LOC103861057, LOC103832557,
LOC103858621, LOC103870475, LOC103832477, LOC103854565, LOC103872820, LOC103835386, LOC103850169, LOC103869463, LOC103872077, LOC103857670, LOC103851149, LOC103829337, LOC103857201, LOC103866545, LOC103835988, LOC103866855, LOC103868028, TRNAI-AAU, LOC103860590, LOC103840643, LOC103855772, LOC103830990, LOC103873522, LOC103873775, LOC103863555,
LOC103842151, LOC103865340, LOC103870142, LOC103870037, LOC103842481, LOC103857787, LOC103866370, LOC103852368, LOC103840467, LOC103858760, LOC103841711, LOC103854145, LOC103870060, LOC103835711, LOC103873576, LOC103859883, LOC103870088, LOC103834171, LOC103875259, LOC103844560, LOC103829982, LOC103851886, LOC103847016, LOC103857547, LOC103847414,
LOC103833582, LOC103832560, LOC103866241, LOC103872819, LOC103841543, LOC103832805, LOC103870004, LOC103873639, LOC103841134, LOC103859216, LOC103865349, LOC103861819, LOC103836801, LOC103852099, LOC103832639, LOC103865632, LOC103854663, LOC103834702, LOC103868025, LOC103842932, LOC103829311, LOC103842210, LOC103869342, LOC103875160, LOC103841417,
LOC103869902, LOC103828178, LOC103832480, LOC103844498, LOC103830479, LOC103842669, LOC103855421, LOC103830165, LOC103858581, LOC103839543, LOC103839936, LOC103875260, LOC103829454, LOC103846774, LOC103859441, LOC103870010, LOC103828118, LOC103843943, LOC103840782, LOC103848869, LOC103856593, LOC103830560, LOC103862747, LOC103850461, LOC103863746,
LOC103865472, LOC103828429, LOC103857447, LOC103843288, LOC103850602, LOC103837509, LOC103845017, LOC103836156, LOC103850725, LOC103847708, LOC103847722, LOC103856534, LOC103838443, LOC103843499, LOC103869731, LOC103841816, LOC103831682, LOC103860019, LOC103845958, LOC103855124, LOC103851660, LOC103849909, LOC103833351, LOC103854619, LOC103863708,
LOC103843530, LOC103843464, LOC103840834, LOC103845392, LOC103870808, LOC103838691, LOC103867653, LOC103857399, LOC103828682, LOC103844573, LOC103872051, LOC103830657, LOC103846255, LOC103867569, LOC103834483, LOC103848836, LOC103850112, LOC103867379, LOC103862738, LOC103836471, LOC103831683, LOC103830492, LOC103857045, LOC103858967, LOC103858226,
LOC103841998, LOC103836924, LOC103856349, LOC103845117, LOC103871924, LOC103864288, LOC103872462, LOC103853778, LOC103843710, LOC103866409, LOC103844930, LOC103857525, LOC103863415, LOC103836668, LOC103866844, LOC103842245, LOC103832547, LOC103833194, TRNAS-AGA, LOC103852921, LOC103857092, LOC103873957, LOC103861787, LOC103832375, LOC103829480,
LOC103846397, LOC103842523, LOC103839821, LOC103862490, LOC103847382, LOC103835778, LOC103869135, LOC103865589, LOC103862815, LOC103858995, LOC103850117, LOC103866366, LOC103873479, LOC103842430, LOC103832556, LOC103840624, LOC103839084, LOC103869134, LOC103861749, LOC103874688, LOC103870623, LOC103845095, LOC103874318, LOC103842067, LOC103855169,
LOC103831872, LOC103858703, LOC103855431, LOC103845815, LOC103847413, LOC103829201, LOC103830576, LOC103866975, LOC103836873, LOC103838839, LOC103827964, LOC103871526, LOC103847347, LOC103868016, LOC103249154, LOC103851966, LOC103869795, LOC103863414, LOC103854283, LOC103852978, LOC103866758, LOC103862019, LOC103859900, LOC103843980, LOC103831866,
LOC103868586, LOC103840186, LOC103832106, LOC103849253, LOC103830564, LOC103857200, LOC103859690, LOC103859118, LOC103853620, LOC103874363, LOC103865978, LOC103874158, LOC103859414, LOC103860782, LOC103829536, LOC103842882, LOC103875330, LOC103827630, LOC103860937, LOC103842130, LOC103830224, LOC103858198, LOC103843119, LOC103845367, LOC103841487,
LOC103856390, LOC103857363, LOC103837511, LOC103848020, LOC103846557, LOC103828008, LOC103844062, LOC103845227, LOC103853806, LOC103863228, LOC103829741, LOC103872661, LOC103836976, LOC103858684, LOC103855911, LOC103833617, LOC103838060, LOC103844098, LOC103845594, LOC103851535, LOC103870466, LOC103828797, LOC103836164, LOC103839776, LOC103851005,
LOC103835140, LOC103846849, LOC103873821, LOC103831241

Product: bZIP transcription factor 28
